(R)-pantothenate biosynthesis in Chryseobacterium formosense

Class: Cofactor biosynthesis. Proteins placed by automatic annotation (unreviewed entries).

Sub-pathway: (R)-pantoate from 3-methyl-2-oxobutanoate
Step 1 of 2: 3-methyl-2-oxobutanoate hydroxymethyltransferase (EC 2.1.2.11). Genes: panB (IX39_01230, A0A085Z4G6), panB (IX39_08440, A0A085Z881)
  (6R)-5,10-methylene-5,6,7,8-tetrahydrofolate + 3-methyl-2-oxobutanoate + H2O = 2-dehydropantoate + (6S)-5,6,7,8-tetrahydrofolate [RHEA:11824]

Sub-pathway: beta-alanine from L-aspartate
Step 1 of 1: aspartate 1-decarboxylase (EC 4.1.1.11). Genes: panD (IX39_02755, A0A085Z587)
  L-aspartate + H(+) = beta-alanine + CO2 [RHEA:19497]

Sub-pathway: (R)-pantothenate from (R)-pantoate and beta-alanine
Step 1 of 1: pantoate--beta-alanine ligase (AMP-forming) (EC 6.3.2.1). Genes: panC (IX39_05325, A0A085Z6M2)
  (R)-pantoate + beta-alanine + ATP = (R)-pantothenate + AMP + diphosphate + H(+) [RHEA:10912]
